A KEGG organism pathway
Organism: Luteolibacter sp. LG18 (Prokaryotes > Bacteria > Verrucomicrobiota > Luteolibacter)
Derived from the reference map by orthology, which does not show that the pathway is active here.

Reaction sequence 1:
1. Pyruvate + Thiamin diphosphate => 2-(alpha-Hydroxyethyl)thiamine diphosphate. Pyruvate + Thiamin diphosphate <=> 2-(alpha-Hydroxyethyl)thiamine diphosphate + CO2 (R00014, EC 1.2.4.1). Catalysed by pyruvate dehydrogenase E1 component subunit alpha: pdhA_1 (llg_13370); pyruvate dehydrogenase E1 component subunit beta: acoB (llg_13360).
2. 2-(alpha-Hydroxyethyl)thiamine diphosphate + Enzyme N6-(lipoyl)lysine <=> [Dihydrolipoyllysine-residue acetyltransferase] S-acetyldihydrolipoyllysine + Thiamin diphosphate (R03270, EC 1.2.4.1). Catalysed by pyruvate dehydrogenase E1 component subunit alpha: pdhA_1; pyruvate dehydrogenase E1 component subunit beta: acoB.
3. [Dihydrolipoyllysine-residue acetyltransferase] S-acetyldihydrolipoyllysine => Acetyl-CoA + Enzyme N6-(dihydrolipoyl)lysine. Acetyl-CoA + Enzyme N6-(dihydrolipoyl)lysine <=> CoA + [Dihydrolipoyllysine-residue acetyltransferase] S-acetyldihydrolipoyllysine (R02569, EC 2.3.1.12). Catalysed by pyruvate dehydrogenase E2 component (dihydrolipoyllysine-residue acetyltransferase): llg_13340.
* Alternative to steps 1-3: Pyruvate => Acetyl-CoA. Pyruvate + CoA + NAD+ <=> Acetyl-CoA + CO2 + NADH + H+ (R00209, EC 1.2.1.104). Catalysed by pyruvate dehydrogenase E1 component subunit alpha: pdhA_1; pyruvate dehydrogenase E1 component subunit beta: acoB; dihydrolipoyl dehydrogenase: lpd (llg_12580); pyruvate dehydrogenase E2 component (dihydrolipoyllysine-residue acetyltransferase): llg_13340.
4. Enzyme N6-(dihydrolipoyl)lysine <=> Enzyme N6-(lipoyl)lysine. Enzyme N6-(dihydrolipoyl)lysine + NAD+ <=> Enzyme N6-(lipoyl)lysine + NADH + H+ (R07618, EC 1.8.1.4). Catalysed by dihydrolipoyl dehydrogenase: lpd.

Reaction sequence 2:
1. Octanoyl-[acp] => [Lipoyl-carrier protein E2]-N6-octanoyl-L-lysine. Octanoyl-[acp] + Lipoyl-carrier protein E2 <=> [Lipoyl-carrier protein E2]-N6-octanoyl-L-lysine + Acyl-carrier protein (R12427, EC 2.3.1.181). Catalysed by lipoyl(octanoyl) transferase: lipB (llg_35270).
2. [Lipoyl-carrier protein E2]-N6-octanoyl-L-lysine => Enzyme N6-(dihydrolipoyl)lysine. [Lipoyl-carrier protein E2]-N6-octanoyl-L-lysine + [Fe-S] cluster scaffold protein carrying a [4Fe-4S]2+ cluster + 2 S-Adenosyl-L-methionine + 2 Reduced [2Fe-2S] ferredoxin + 8 H+ <=> Enzyme N6-(dihydrolipoyl)lysine + [Fe-S] cluster scaffold protein + 2 Hydrogen sulfide + 4 Fe2+ + 2 L-Methionine + 2 5'-Deoxyadenosine + 2 Oxidized [2Fe-2S] ferredoxin (R12423, EC 2.8.1.8). Catalysed by lipoyl synthase: lipA_1 (llg_03460).
3. From the substrate of step 1: Octanoyl-[acp] => [Glycine cleavage system H]-N6-octanoyl-L-lysine. Octanoyl-[acp] + Glycine cleavage system H <=> [Glycine cleavage system H]-N6-octanoyl-L-lysine + Acyl-carrier protein (R12428, EC 2.3.1.181). Catalysed by lipoyl(octanoyl) transferase: lipB.
4. [Glycine cleavage system H]-N6-octanoyl-L-lysine => Dihydrolipoylprotein. [Glycine cleavage system H]-N6-octanoyl-L-lysine + [Fe-S] cluster scaffold protein carrying a [4Fe-4S]2+ cluster + 2 S-Adenosyl-L-methionine + 2 Reduced [2Fe-2S] ferredoxin + 8 H+ <=> Dihydrolipoylprotein + [Fe-S] cluster scaffold protein + 2 Hydrogen sulfide + 4 Fe2+ + 2 L-Methionine + 2 5'-Deoxyadenosine + 2 Oxidized [2Fe-2S] ferredoxin (R12424, EC 2.8.1.8). Catalysed by lipoyl synthase: lipA_1.

Reaction sequence 3:
1. Glycine + Lipoylprotein <=> [Protein]-S8-aminomethyldihydrolipoyllysine + CO2 (R03425, EC 1.4.4.2). Catalysed by glycine cleavage system P protein (glycine dehydrogenase): gcvP (llg_36390).
2. [Protein]-S8-aminomethyldihydrolipoyllysine + Tetrahydrofolate <=> Dihydrolipoylprotein + 5,10-Methylenetetrahydrofolate + Ammonia (R04125, EC 2.1.2.10). Catalysed by glycine cleavage system T protein (aminomethyltransferase): gcvT (llg_36410).
3. Dihydrolipoylprotein <=> Lipoylprotein. Dihydrolipoylprotein + NAD+ <=> Lipoylprotein + NADH + H+ (R03815, EC 1.8.1.4). Catalysed by dihydrolipoyl dehydrogenase: lpd.
4. From the substrate of step 2: Glycine + Tetrahydrofolate => Ammonia + 5,10-Methylenetetrahydrofolate. Glycine + Tetrahydrofolate + NAD+ <=> 5,10-Methylenetetrahydrofolate + Ammonia + CO2 + NADH + H+ (R01221, EC 1.4.1.27). Catalysed by glycine cleavage system P protein (glycine dehydrogenase): gcvP; dihydrolipoyl dehydrogenase: lpd; glycine cleavage system T protein (aminomethyltransferase): gcvT; glycine cleavage system H protein: gcvH (llg_36400).

Further reactions:
* 2-Oxoglutarate + Thiamin diphosphate => 3-Carboxy-1-hydroxypropyl-ThPP. 2-Oxoglutarate + Thiamin diphosphate <=> 3-Carboxy-1-hydroxypropyl-ThPP + CO2 (R00621, EC 1.2.4.2). Catalysed by 2-oxoglutarate dehydrogenase E1 component: sucA (llg_36760).
* 3-Carboxy-1-hydroxypropyl-ThPP + Enzyme N6-(lipoyl)lysine <=> [Dihydrolipoyllysine-residue succinyltransferase] S-succinyldihydrolipoyllysine + Thiamin diphosphate (R03316, EC 1.2.4.2). Catalysed by 2-oxoglutarate dehydrogenase E1 component: sucA.
* [Dihydrolipoyllysine-residue succinyltransferase] S-glutaryldihydrolipoyllysine => Enzyme N6-(dihydrolipoyl)lysine + Glutaryl-CoA. Glutaryl-CoA + Enzyme N6-(dihydrolipoyl)lysine <=> CoA + [Dihydrolipoyllysine-residue succinyltransferase] S-glutaryldihydrolipoyllysine (R02571, EC 2.3.1.61). Catalysed by 2-oxoglutarate dehydrogenase E2 component (dihydrolipoamide succinyltransferase): llg_36750.
* [Dihydrolipoyllysine-residue succinyltransferase] S-succinyldihydrolipoyllysine => Succinyl-CoA + Enzyme N6-(dihydrolipoyl)lysine. Succinyl-CoA + Enzyme N6-(dihydrolipoyl)lysine <=> CoA + [Dihydrolipoyllysine-residue succinyltransferase] S-succinyldihydrolipoyllysine (R02570, EC 2.3.1.61). Catalysed by 2-oxoglutarate dehydrogenase E2 component (dihydrolipoamide succinyltransferase): llg_36750.

Name of this pathway: Lipoic acid metabolism - Luteolibacter sp. LG18
KEGG pathway lui00785
Class: Metabolism > Metabolism of cofactors and vitamins

Modules complete in this genome:
* Glycine cleavage system (M00621)
* Pyruvate oxidation, pyruvate => acetyl-CoA (M00307)
* Lipoic acid biosynthesis, plants and bacteria, octanoyl-ACP => dihydrolipoyl-E2/H (M00881)
